Organism: Trichinella spiralis. Proteins placed by automatic annotation (unreviewed entries).

Sub-pathway: CTP from cytidine
Step 1 of 3: uridine/cytidine kinase (EC 2.7.1.48). Genes: uck2b (T01_7992, A0A0V1B3N0), sec61g (T01_2137, A0A0V1BJ06)
  uridine + ATP = UMP + ADP + H(+) [RHEA:16825]
  cytidine + ATP = CMP + ADP + H(+) [RHEA:24674]
Step 1 of 3: uridine/cytidine kinase (EC 2.7.1.48). Genes: sec61g (T01_2137, A0A0V1BIT7)
  cytidine + ATP = CMP + ADP + H(+) [RHEA:24674]
  uridine + ATP = UMP + ADP + H(+) [RHEA:16825]

Pathway: CTP biosynthesis via salvage pathway (pyrimidine metabolism) in Trichinella spiralis.
